Mureine biosynthesis in Methylovirgula ligni BW863

Genome GCF_004135935.1 (Alphaproteobacteria); 10 of 11 orthologous groups present.

- MurA, UDP-N-acetylglucosamine enolpyruvyl transferase (COG0766; EC 2.5.1.7): CWB41_RS11180 (WP_115836648.1, 431 aa)
- MurB, UDP-N-acetylmuramate dehydrogenase (COG0812; 1.3.1.98): CWB41_RS10635 (WP_115836742.1, 308 aa)
- MurC, UDP-N-acetylmuramate-alanine ligase (COG0773; EC 6.3.2.8): CWB41_RS10630 (WP_115836743.1, 469 aa)
- MurD, UDP-N-acetylmuramoylalanine-D-glutamate ligase (COG0771; EC 6.3.2.9): CWB41_RS10615 (WP_115836746.1, 464 aa)
- MurE, UDP-N-acetylmuramyl tripeptide synthase (COG0769; EC 6.3.2.13): CWB41_RS10600 (WP_115836748.1, 485 aa)
- MurF, UDP-N-acetylmuramyl pentapeptide synthase (COG0770; EC 6.3.2.10): CWB41_RS10605 (WP_115837101.1, 465 aa)
- Rfe, UDP-N-acetylmuramyl pentapeptide phosphotransferase/UDP-N-acetylglucosamine-1-phosphate transferase (COG0472; EC 2.7.8.13): CWB41_RS10610 (WP_115836747.1, 359 aa)
- MurG, UDP-N-acetylglucosamine:LPS N-acetylglucosamine transferase (COG0707; EC 2.4.1.227): CWB41_RS10625 (WP_115836744.1, 368 aa)
- MurI, Glutamate racemase (COG0796; EC 5.1.1.3): CWB41_RS09535 (WP_115836939.1, 277 aa)
- DdlA, D-alanine-D-alanine ligase (COG1181; EC 6.3.2.4): CWB41_RS11120 (WP_115836660.1, 307 aa)
Not found in this genome: Alr (COG0787)
